Target: WDR48
Organism: Homo sapiens
Evidence: text mining, prediction, high-throughput screens or automatic expansion of pathway diagrams; not curated as such by hand
Identifier: Q8TAF3
Protein name: WD repeat-containing protein 48

Text-mined or predicted regulation:
1. Transcription factors without a cited paper, each regulates transcription of WDR48: CTCF, FOXP1 [ARACNe-GTEx, PAZAR, DoRothEA confidence D]; E2F1, E2F4, EGR1, ETS1, HNF4A, RUNX1, SPI1, STAT1, TFAP2C [PAZAR, DoRothEA confidence D]; FOXA1 [ENCODE-proximal, PAZAR, DoRothEA confidence D]